One subsystem of AGORA2 Eggerthella lenta MR1n12, a genome-scale metabolic model of Eggerthella lenta MR1n12, version 2.01: 8 reactions and 4 genes.

1. Cobinamide adenyltransferase, EC 2.5.1.17
   ATP + Cobinamide + H+ ⇌ Adenosyl cobinamide + triphosphate(5-)  (cytosol)
   Genes: Eggerthella_lenta_MR1n12.CDS.3143 or Eggerthella_lenta_MR1n12.CDS.3143_CDS
   MetaNetX MNXR81868

2. Adenosyl cobinamide kinase, EC 2.7.1.156
   Adenosyl cobinamide + ATP → Adenosyl cobinamide phosphate + ADP + H+  (cytosol)
   MetaNetX MNXR81559

3. Adenosyl cobinamide phosphate guanyltransferase, EC 2.7.1.156
   Adenosyl cobinamide phosphate + GTP + H+ → Adenosine-GDP-cobinamide + Diphosphate  (cytosol)
   MetaNetX MNXR356

4. Adenosylcobalamin 5-phosphate synthase, EC 3.1.3.73
   Adenosine-GDP-cobinamide + N1-(alpha-D-ribosyl)-5,6-dimethylbenzimidazole → Adenosylcobalamin + GMP + H+  (cytosol)
   MetaNetX MNXR81563

5. Oxygen Independent coproporphyrinogen-III oxidase, EC 1.3.99.22
   2 S-Adenosyl-L-methionine + Coproporphyrinogen III → 2 CO2 + 2 5-Deoxyadenosine + 2 L-methionine + Protoporphyrinogen IX  (cytosol)
   MetaNetX MNXR1273

6. cob(I)yrinic acid a,c-diamide adenosyltransferase, EC 2.5.1.17
   ATP + Cob(I)yrinate a,c diamide + H+ → Adenosyl cobyrinate diamide + triphosphate(5-)  (cytosol)
   Genes: Eggerthella_lenta_MR1n12.CDS.3143_CDS or Eggerthella_lenta_MR1n12.CDS.3143
   MetaNetX MNXR82082

7. Cob(II)yrinate a,c-diamide synthase (glutamine-hydrolysing), EC 6.3.1.-
   2 ATP + Cobyrinate + 2 L-glutamine + H2O → 2 ADP + Cob(II)yrinate a,c diamide + 2 L-glutamate + H+ + Diphosphate  (cytosol)
   Genes: Eggerthella_lenta_MR1n12.CDS.1171_CDS or Eggerthella_lenta_MR1n12.CDS.1171
   MetaNetX MNXR82083

8. alpha-ribazole 5-phosphate phosphatase, EC 3.1.3.-
   N1-(5-Phospho-alpha-D-ribosyl)-5,6-dimethylbenzimidazole + H2O → phosphate + N1-(alpha-D-ribosyl)-5,6-dimethylbenzimidazole  (cytosol)
   MetaNetX MNXR4671

Subsystem: Vitamin B12 metabolism